Penicillin and cephalosporin biosynthesis - Streptomyces nodosus
KEGG pathway snq00311
Organism: Streptomyces nodosus (Prokaryotes > Bacteria > Actinomycetota > Streptomyces)
The steps and any description are KEGG's general ones. This genome's genes are matched to them by orthology.
Class: Metabolism > Biosynthesis of other secondary metabolites

Penicillins (Penams) and cephalosporins (cephems) are beta-lactam antibiotics containing 6-aminopenicillanate (6-APA) and 7-aminocephalosporanate (7-ACA) nuclei, respectively. 6-APA and 7-ACA are key intermediates for a variety of semisynthetic penicillin and cephalosporin derivatives. Penicillins are produced only by fungi, while cephalosporins (including cephamycins) are produced by fungi and bacteria. Both antibiotics are synthesized from L-2-aminoadipate, L-cysteine and L-valine through a common pathway. It starts with the condensation of these three amino acids by the non-ribosomal peptide synthetase to form the tripeptide delta-(L-2-aminoadipyl)-L-cysteinyl-D-valine (ACV). The linear ACV tripeptide is then converted to bicyclic isopenicillin N by isopenicillin N synthase, in which the beta-lactam ring is formed. Isopenicillin N is the branch point of penicillin and cephalosporin pathways.

Reactions
  Cephalosporin C => Deacetylcephalosporin C. Cephalosporin C + H2O <=> Deacetylcephalosporin C + Acetate (R03062, EC 3.1.1.41). Catalysed by cephalosporin-C deacetylase: CP978_31870.
  Cephalosporin C => (7R)-7-(5-Carboxy-5-oxopentanoyl)aminocephalosporinate. Cephalosporin C + H2O + Oxygen <=> (7R)-7-(5-Carboxy-5-oxopentanoyl)aminocephalosporinate + Ammonia + Hydrogen peroxide (R07400, EC 1.4.3.3). Catalysed by D-amino-acid oxidase: CP978_28850.
  Penicillin => 6-Aminopenicillanate. Penicillin + H2O <=> Carboxylate + 6-Aminopenicillanate (R02170, EC 3.5.1.11). Catalysed by penicillin G amidase: CP978_14855, CP978_16775.

Other genes on the map
  CP978_29490: peptidase C45 [K19200]

Compounds on the reference map, across all species
L-Cysteine; L-Valine; Penicillin; Cephalosporin C; L-2-Aminoadipate; 6-Aminopenicillanate; Deacetylcephalosporin C; (7R)-7-(5-Carboxy-5-oxopentanoyl)aminocephalosporinate; delta-(L-2-Aminoadipyl)-L-cysteinyl-D-valine; Isopenicillin N; Penicillin N; Deacetoxycephalosporin C; Cephamycin C; Penicilloic acid; O-Carbamoyl-deacetylcephalosporin C; 7a-Hydroxy-O-carbamoyl-deacetylcephalosporin C; 7-Aminocephalosporanic acid; (7R)-7-(4-Carboxybutanamido)cephalosporanate

Related pathways
  Lysine degradation
